Protein biosynthesis > translation initiation > Pre-Initiation Complex (PIC) module > eIF1 PIC assembly factor activity > assembly factor (eIF1A)
Lupinus albus, MapMan bin assignment (PLAZA 5.0)

Identifier: 17.4.1.1.2
Parent bin: Protein biosynthesis > translation initiation > Pre-Initiation Complex (PIC) module > eIF1 PIC assembly factor activity

Genes assigned to this bin (3):
- Lalb_Chr04g0254611
- Lalb_Chr10g0100121
- Lalb_Chr17g0342211
